Multi-process regulation > phosphatidylinositol and inositol phosphate system > biosynthesis > phosphatidylinositol kinase activities > phosphatidylinositol 3,5-bisphosphate biosynthesis scaffold protein (VAC14)
Arabidopsis thaliana, MapMan bin assignment (PLAZA 5.0)

Identifier: 27.5.1.4.5
Parent bin: Multi-process regulation > phosphatidylinositol and inositol phosphate system > biosynthesis > phosphatidylinositol kinase activities

Genes assigned to this bin (1):
- AT2G01690 (ARM repeat superfamily protein)
